Organism: Flavobacterium agri. Proteins placed by automatic annotation (unreviewed entries).

Sub-pathway: chorismate from D-erythrose 4-phosphate and phosphoenolpyruvate
Step 3 of 7: 3-dehydroquinate dehydratase (EC 4.2.1.10). Genes: aroQ (HZF10_14255, A0A7Y8Y550)
  3-dehydroquinate = 3-dehydroshikimate + H2O [RHEA:21096]
Step 5 of 7: shikimate kinase (EC 2.7.1.71). Genes: aroK (HZF10_17335, A0A7Y8Y5C2)
  shikimate + ATP = 3-phosphoshikimate + ADP + H(+) [RHEA:13121]
Step 6 of 7: 3-phosphoshikimate 1-carboxyvinyltransferase (EC 2.5.1.19). Genes: aroA (HZF10_16940, A0A7Y9C8L8)
  3-phosphoshikimate + phosphoenolpyruvate = 5-O-(1-carboxyvinyl)-3-phosphoshikimate + phosphate [RHEA:21256]
Step 7 of 7: chorismate synthase (EC 4.2.3.5). Genes: aroC (HZF10_03580, A0A7Y8XZW0)
  5-O-(1-carboxyvinyl)-3-phosphoshikimate = chorismate + phosphate [RHEA:21020]

Pathway: chorismate biosynthesis (metabolic intermediate biosynthesis) in Flavobacterium agri.
